Spermidine biosynthesis in Haloferax denitrificans ATCC 35960

Class: Amine and polyamine biosynthesis. Proteins placed by automatic annotation (unreviewed entries).

Sub-pathway: spermidine from putrescine
Step 1 of 1: spermidine synthase (EC 2.5.1.16). Genes: speE (C438_09012, M0JD57)
  S-adenosyl 3-(methylsulfanyl)propylamine + putrescine = S-methyl-5'-thioadenosine + spermidine + H(+) [RHEA:12721]
